Purine nucleoside salvage in Fundicoccus ignavus

Class: Purine metabolism. Proteins placed by automatic annotation (unreviewed entries).

Member: purine-nucleoside phosphorylase (EC 2.4.2.1). Genes: GIY09_02820 (A0A6I2GG88)
  a purine 2'-deoxy-D-ribonucleoside + phosphate = a purine nucleobase + 2-deoxy-alpha-D-ribose 1-phosphate [RHEA:36431]
